MapMan bin: Carbohydrate metabolism > starch metabolism > degradation > hydrolysis and phosphorolysis
Species: Acer truncatum
Database: MapMan bin assignment (PLAZA 5.0)
Identifier: 3.2.3.3
Parent bin: Carbohydrate metabolism > starch metabolism > degradation
Child terms with annotated genes: Carbohydrate metabolism > starch metabolism > degradation > hydrolysis and phosphorolysis > amylase activities (6); Carbohydrate metabolism > starch metabolism > degradation > hydrolysis and phosphorolysis > starch-debranching activities (2); Carbohydrate metabolism > starch metabolism > degradation > hydrolysis and phosphorolysis > plastidial glucanotransferase (DPE1) (1); Carbohydrate metabolism > starch metabolism > degradation > hydrolysis and phosphorolysis > plastidial alpha-glucan phosphorylase (3)

Carbohydrate metabolism > starch metabolism > degradation > hydrolysis and phosphorolysis > amylase activities (6):
- Atru.chr13.188
- Atru.chr4.2752
- Atru.chr11.1844
- Atru.chr9.1148
- Atru.chr6.3128
- Atru.chr4.1867

Carbohydrate metabolism > starch metabolism > degradation > hydrolysis and phosphorolysis > starch-debranching activities (2):
Atru.chr12.885, Atru.chr13.1115

Carbohydrate metabolism > starch metabolism > degradation > hydrolysis and phosphorolysis > plastidial glucanotransferase (DPE1) (1):
- Atru.chr4.351

Carbohydrate metabolism > starch metabolism > degradation > hydrolysis and phosphorolysis > plastidial alpha-glucan phosphorylase (3):
Atru.chr11.1673, Atru.chr11.1675, Atru.chr8.407
